Organism: Nocardioides aurantiacus. Proteins placed by automatic annotation (unreviewed entries).

Other members. Genes: EDD33_0304 (A0A3N2CPN8)

Pathway: acetoin degradation (ketone degradation) in Nocardioides aurantiacus.
